Organism: Bifidobacterium scaligerum. Proteins placed by automatic annotation (unreviewed entries).

Sub-pathway: D-xylulose 5-phosphate from L-arabinose (bacterial route)
Step 1 of 3: L-arabinose isomerase (EC 5.3.1.4). Genes: araA (CUU80_05865, A0A2M9HQ03)
  beta-L-arabinopyranose = L-ribulose [RHEA:14821]

Pathway: L-arabinose degradation via L-ribulose (carbohydrate degradation) in Bifidobacterium scaligerum.
